MapMan bin: Redox homeostasis > ascorbate-based redox regulation > ascorbate metabolism > L-galactose biosynthesis pathway > GDP-D-mannose-epimerase (GME)
Species: Marchantia polymorpha
Database: MapMan bin assignment (PLAZA 5.0)
Identifier: 10.5.6.1.4
Parent bin: Redox homeostasis > ascorbate-based redox regulation > ascorbate metabolism > L-galactose biosynthesis pathway

Genes assigned to this bin (1):
- Mapoly0101s0064
